Pathway: Carbapenem biosynthesis - Erwinia persicina
KEGG pathway epe00332
Organism: Erwinia persicina (Prokaryotes > Bacteria > Enterobacteria > Erwinia)
Genes are placed on KEGG's reference pathway by orthology. The organism may not use every step.
Class: Metabolism > Biosynthesis of other secondary metabolites

Carbapenems are broad-spectrum beta-lactam antibiotics, which are often considered as the antibiotics of last resort. A naturally occurring carbapenem, thienamycin, was first discovered in Streptomyces cattleya. This diagram shows how a simple carbapenem, carbapenem-3-carboxylate, is synthesized from malonyl-CoA and pyrroline-5-carboxylate. For structurally complex carbapenems, such as thienamycin, olivanic acid, epi-thienamycin and carbapenems of the OA-6129 group, uncertainty remains about the mechanism and timing for the inversion of the C-5 carbapenam bridgehead, the desaturation of the C-2/C-3 bond and the attachment of the C-2 and C-6 side chains.

## Reactions
  L-Glutamate => L-Glutamyl 5-phosphate. ATP + L-Glutamate <=> ADP + L-Glutamyl 5-phosphate (R00239, EC 2.7.2.11). Catalysed by glutamate 5-kinase: CI789_14030.
  L-Glutamyl 5-phosphate => L-Glutamate 5-semialdehyde. L-Glutamate 5-semialdehyde + Orthophosphate + NADP+ <=> L-Glutamyl 5-phosphate + NADPH + H+ (R03313, EC 1.2.1.41). Catalysed by glutamate-5-semialdehyde dehydrogenase: proA (CI789_14025).
